# RNA biosynthesis > transcriptional regulation > C2C2 transcription factor superfamily > transcription factor (BBX-DBB)

Organism: Prasinoderma coloniale
Source: MapMan bin assignment (PLAZA 5.0)

Genes assigned to this bin (1):
- PRCOL_00005163

Identifier: 15.5.1.1
Parent bin: RNA biosynthesis > transcriptional regulation > C2C2 transcription factor superfamily
